A KEGG organism pathway
Organism: Pseudomonas juntendi (Prokaryotes > Bacteria > other Gammaproteobacteria > Pseudomonas)
The steps and any description are KEGG's general ones. This genome's genes are matched to them by orthology.

Genes
  mfd (L1P09_07940): transcription-repair coupling factor [K03723; EC 5.6.2.4]
  uvrA (L1P09_02335): excinuclease ABC subunit UvrA [K03701]
  L1P09_13605: excinuclease ABC subunit UvrA [K03701]
  uvrB (L1P09_18380): excinuclease ABC subunit UvrB [K03702]
  uvrC (L1P09_08120): excinuclease ABC subunit UvrC [K03703]
  L1P09_11170: UvrD-helicase domain-containing protein [K03657; EC 5.6.2.4]
  L1P09_12785: UvrD-helicase domain-containing protein [K03657; EC 5.6.2.4]
  uvrD (L1P09_25005): DNA helicase II [K03657; EC 5.6.2.4]
  polA (L1P09_00400): DNA polymerase I [K02335; EC 2.7.7.7]
  ligA (L1P09_16960): NAD-dependent DNA ligase LigA [K01972; EC 6.5.1.2]
  ligB (L1P09_23005): NAD-dependent DNA ligase LigB [K01972; EC 6.5.1.2]
  L1P09_11535: ATP-dependent DNA helicase [K10844; EC 5.6.2.3]

The pathway described above: Nucleotide excision repair - Pseudomonas juntendi
KEGG pathway pju03420
Class: Genetic Information Processing > Replication and repair
